UDP-alpha-D-glucuronate biosynthesis in Mycolicibacterium sediminis

Class: Nucleotide-sugar biosynthesis. Proteins placed by automatic annotation (unreviewed entries).

Sub-pathway: UDP-alpha-D-glucuronate from UDP-alpha-D-glucose
Step 1 of 1: UDP-glucose 6-dehydrogenase (EC 1.1.1.22). Genes: MSEDJ_17820 (A0A7I7QPC9)
  UDP-alpha-D-glucose + 2 NAD(+) + H2O = UDP-alpha-D-glucuronate + 2 NADH + 3 H(+) [RHEA:23596]
